Organism: Paramylibacter kogurei. Proteins placed by automatic annotation (unreviewed entries).

Member: 3-hydroxyisobutyrate dehydrogenase (EC 1.1.1.31). Genes: BFP76_11710 (A0A2G5KAJ8)
  3-hydroxy-2-methylpropanoate + NAD(+) = 2-methyl-3-oxopropanoate + NADH + H(+) [RHEA:17681]

Pathway: L-valine degradation (amino-acid degradation) in Paramylibacter kogurei.
